S-adenosylmethioninamine biosynthesis in Mesobacillus campisalis

Class: Amine and polyamine biosynthesis. Proteins placed by automatic annotation (unreviewed entries).

Sub-pathway: S-adenosylmethioninamine from S-adenosyl-L-methionine
Step 1 of 1: adenosylmethionine decarboxylase (EC 4.1.1.50). Genes: speD (WQ57_20555, A0A0M2SUB2), speH (WQ57_09020, A0A0M2SZB7)
  S-adenosyl-L-methionine + H(+) = S-adenosyl 3-(methylsulfanyl)propylamine + CO2 [RHEA:15981]
